Phospholipid metabolism in Paracoccus seriniphilus

Class: Lipid metabolism. Proteins placed by automatic annotation (unreviewed entries).

Member: acyl phosphate:glycerol-3-phosphate acyltransferase (EC 2.3.1.275). Genes: plsY (SAMN05444959_101267, A0A239PM48)
  an acyl phosphate + sn-glycerol 3-phosphate = a 1-acyl-sn-glycero-3-phosphate + phosphate [RHEA:34075]
Member: phosphate acyltransferase (EC 2.3.1.274). Genes: plsX (SAMN05444959_101393, A0A239PM06)
  a fatty acyl-[ACP] + phosphate = an acyl phosphate + holo-[ACP] [RHEA:42292]
